Organism: Lepisosteus oculatus. Proteins placed by automatic annotation (unreviewed entries).

Sub-pathway: succinyl-CoA from propanoyl-CoA
Step 1 of 3: propionyl-CoA carboxylase (EC 6.4.1.3). Genes: ENSLOCG00000003005.1 (W5M5E6)
  propanoyl-CoA + hydrogencarbonate + ATP = (S)-methylmalonyl-CoA + ADP + phosphate + H(+) [RHEA:23720]
  butanoyl-CoA + hydrogencarbonate + ATP = (2S)-ethylmalonyl-CoA + ADP + phosphate + H(+) [RHEA:59520]

Pathway: propanoyl-CoA degradation (metabolic intermediate metabolism) in Lepisosteus oculatus.
